A KEGG organism pathway
Organism: Campylobacter subantarcticus LMG 24374 (Prokaryotes > Bacteria > Campylobacterota > Campylobacter)
Projected from a reference pathway through KEGG orthologs, so not all of it need apply to this organism.

Interactions and regulation (reference wiring, genes placed by orthology):
  Key: -> activation, -| inhibition, => induced expression, =| repressed expression, --- binding, -+- dissociation, ..> indirect effect, -/- lost interaction, ... state change.
  cheA -> cheY; cheB'; cheV (phosphorylation)
  cheB' -> CSUB8521_1291 [mcp] group (CSUB8521_1291 [mcp], CSUB8521_0581 [mcp], CSUB8521_1513 [mcp], CSUB8521_1583 [mcp], CSUB8521_0098 [mcp], CSUB8521_0153 [mcp], CSUB8521_1756 [mcp], CSUB8521_1757 [mcp]) (demethylation, inhibition)
  CSUB8521_1291 [mcp] group -> the complex of cheW + cheA
  cheY ..> the complex of fliN/fliY + fliM + fliG
  the complex of fliN/fliY + fliM + fliG ..> the complex of motA + motB/CSUB8521_1075 [motB]
  cheR -> CSUB8521_1291 [mcp] group (methylation, inhibition)
  fliN/fliY -| cheY (dephosphorylation)

Genes:
  CSUB8521_1291: Cache1 sensor-containing MCP-domain signal transduction protein [K03406]
  CSUB8521_0581: MCP-domain signal transduction protein (DUF3365 domain) [K03406]
  CSUB8521_1513: Cache1 sensor-containing MCP-domain signal transduction protein [K03406]
  CSUB8521_1583: Cache1 sensor-containing MCP-domain signal transduction protein [K03406]
  CSUB8521_0098: MCP-domain signal transduction protein [K03406]
  CSUB8521_0153: Cache1 sensor-containing MCP-domain signal transduction protein [K03406]
  CSUB8521_1756: Cache1 sensor-containing MCP-domain signal transduction protein [K03406]
  CSUB8521_1757: Cache1 sensor-containing MCP-domain signal transduction protein [K03406]
  cheA (CSUB8521_1551): chemotaxis sensory histidine kinase [K03407; EC 2.7.13.3]
  cheW (CSUB8521_1550): purine-binding chemotaxis protein CheW [K03408]
  cheY (CSUB8521_1446): chemotaxis regulatory protein [K03413]
  cheB' (CSUB8521_0730): MCP protein-glutamate methylesterase [K03412; EC 3.1.1.61, 3.5.1.44]
  cheV (CSUB8521_1552): chemotaxis signal transduction protein CheV [K03415]
  cheR (CSUB8521_0731): MCP protein methyltransferase [K00575; EC 2.1.1.80]
  fliG (CSUB8521_1539): flagellar motor switch protein FliG [K02410]
  fliM (CSUB8521_0246): flagellar motor switch protein [K02416]
  fliN (CSUB8521_0181): flagellar motor switch protein [K02417]
  fliY (CSUB8521_0247): flagellar motor switch protein [K02417]
  motA (CSUB8521_1522): flagellar motor protein [K02556]
  motB (CSUB8521_1521): flagellar motor protein [K02557]
  CSUB8521_1075: putative membrane protein (OmpA/MotB domain) [K02557]

This pathway is Bacterial chemotaxis - Campylobacter subantarcticus LMG 24374.
KEGG pathway csm02030
Class: Cellular Processes > Cell motility
